# Solute transport > primary active transport > V-type ATPase complex > membrane V0 subcomplex > subunit d

Organism: Panicum hallii
Source: MapMan bin assignment (PLAZA 5.0)

Genes assigned to this bin (1):
- Pahal.5G264900

Identifier: 24.1.1.1.3
Parent bin: Solute transport > primary active transport > V-type ATPase complex > membrane V0 subcomplex
